IMP biosynthesis via salvage pathway in Pygocentrus nattereri

Class: Purine metabolism. Proteins placed by automatic annotation (unreviewed entries).

Sub-pathway: IMP from AMP
Step 1 of 1: AMP deaminase (EC 3.5.4.6). Genes: AMPD1 (A0A3B4CIC3), ENSPNAG00000017653.2 (A0A3B4CM82), CFAP65 (A0A3B4CTT4), ENSPNAG00000014467.2 (A0A3B4DYV0), ENSPNAG00000023171.2 (A0A3B4EED9)
  AMP + H2O + H(+) = IMP + NH4(+) [RHEA:14777]

Sub-pathway: IMP from hypoxanthine
Step 1 of 1: hypoxanthine phosphoribosyltransferase (EC 2.4.2.8). Genes: ENSPNAG00000004585.2 (A0A3B4ENQ9)
  IMP + diphosphate = hypoxanthine + 5-phospho-alpha-D-ribose 1-diphosphate [RHEA:17973]
Step 1 of 1: hypoxanthine phosphoribosyltransferase (EC 2.4.2.8). Genes: ENSPNAG00000016391.2 (A0A3B4E2N5)
  GMP + diphosphate = guanine + 5-phospho-alpha-D-ribose 1-diphosphate [RHEA:25424]
  IMP + diphosphate = hypoxanthine + 5-phospho-alpha-D-ribose 1-diphosphate [RHEA:17973]

Not placed at a step:
Other members. Genes: PRTFDC1 (A0A3B4E2Y9)
